Urate degradation in Streptomyces scabichelini

Class: Purine metabolism. Proteins placed by automatic annotation (unreviewed entries).

Sub-pathway: (S)-allantoin from urate
Step 1 of 3: factor independent urate hydroxylase (EC 1.7.3.3). Genes: pucL (G5C60_38295, A0A6G4VGT0)
  urate + O2 + H2O = 5-hydroxyisourate + H2O2 [RHEA:21368]
